# beta-Alanine metabolism - Halobaculum rubrum
KEGG pathway hrm00410
Organism: Halobaculum rubrum (Prokaryotes > Archaea > Methanobacteriota > Halobaculum)
The steps and any description are KEGG's general ones. This genome's genes are matched to them by orthology.
Class: Metabolism > Metabolism of other amino acids

Reactions:
- 3-Oxopropanoate => Acetyl-CoA. 3-Oxopropanoate + CoA + NAD+ <=> Acetyl-CoA + CO2 + NADH + H+ (R00705, EC 1.2.1.18, 1.2.1.27). Catalysed by malonate-semialdehyde dehydrogenase (acetylating) / methylmalonate-semialdehyde dehydrogenase: K6T25_13960.
- 3-Oxopropanoate => Acetyl-CoA. 3-Oxopropanoate + CoA + NADP+ <=> Acetyl-CoA + CO2 + NADPH + H+ (R00706, EC 1.2.1.18). Catalysed by malonate-semialdehyde dehydrogenase (acetylating) / methylmalonate-semialdehyde dehydrogenase: K6T25_13960.
- beta-Alanine <=> 3-Oxopropanoate. beta-Alanine + 2-Oxoglutarate <=> 3-Oxopropanoate + L-Glutamate (R00908, EC 2.6.1.19). Catalysed by 4-aminobutyrate aminotransferase: K6T25_09720.
- beta-Alanine => D-4'-Phosphopantothenate. ATP + (R)-4-Phosphopantoate + beta-Alanine <=> AMP + Diphosphate + D-4'-Phosphopantothenate (R09379, EC 6.3.2.36). Catalysed by 4-phosphopantoate---beta-alanine ligase: K6T25_05165.
- L-Aspartate => beta-Alanine. L-Aspartate <=> beta-Alanine + CO2 (R00489, EC 4.1.1.11). Catalysed by tyrosine decarboxylase / aspartate 1-decarboxylase: mfnA (K6T25_00945).
- 3-Ureidopropionate <=> beta-Alanine. 3-Ureidopropionate + H2O <=> beta-Alanine + CO2 + Ammonia (R00905, EC 3.5.1.6). Catalysed by beta-ureidopropionase / N-carbamoyl-L-amino-acid hydrolase: K6T25_14595.
- 3-Aminopropanal => beta-Alanine. 3-Aminopropanal + NAD+ + H2O <=> beta-Alanine + NADH + H+ (R00904, EC 1.2.1.3). Catalysed by aldehyde dehydrogenase (NAD+): K6T25_05835.
- 4-Aminobutyraldehyde => 4-Aminobutanoate. 4-Aminobutyraldehyde + NAD+ + H2O <=> 4-Aminobutanoate + NADH + H+ (R02549, EC 1.2.1.3). Catalysed by aldehyde dehydrogenase (NAD+): K6T25_05835.
